Fatty acids biosynthesis in Candidatus Brocadia pituitae

Genome GCA_017347445.1 (Planctomycetota); 10 of 15 orthologous groups present.

- AccA, Acetyl-CoA carboxylase alpha subunit (COG0825; EC 6.4.1.2): BPIT_30640 (BBO18772.1, 320 aa)
  hydrogencarbonate + acetyl-CoA + ATP = malonyl-CoA + ADP + phosphate + H(+)
- AccB, Biotin carboxyl carrier protein (COG0511): BPIT_07170 (BBO16425.1, 154 aa)
- AccD, Acetyl-CoA carboxylase beta subunit (COG0777; EC 6.4.1.2): BPIT_14790 (BBO17187.1, 270 aa)
  hydrogencarbonate + acetyl-CoA + ATP = malonyl-CoA + ADP + phosphate + H(+)
- FabD, Malonyl CoA-acyl carrier protein transacylase (COG0331; EC 2.3.1.39): BPIT_03040 (BBO16012.1, 316 aa)
  holo-[ACP] + malonyl-CoA = malonyl-[ACP] + CoA
- FabH, 3-oxoacyl-[acyl-carrier-protein] synthase III (COG0332; EC 2.3.1.41;EC 2.3.1.180): BPIT_03050 (BBO16013.1, 329 aa)
  a fatty acyl-[ACP] + malonyl-[ACP] + H(+) = a 3-oxoacyl-[ACP] + holo-[ACP] + CO2; malonyl-[ACP] + acetyl-CoA + H(+) = 3-oxobutanoyl-[ACP] + CO2 + CoA
- FabG, 3-oxoacyl-[acyl-carrier-protein] reductase (COG1028; EC 1.1.1.100): BPIT_12050 (BBO16913.1, 247 aa), BPIT_26720 (BBO18380.1, 254 aa)
  a (3R)-hydroxyacyl-[ACP] + NADP(+) = a 3-oxoacyl-[ACP] + NADPH + H(+)
- FabA, 3-hydroxymyristoyl/3-hydroxydecanoyl-[acyl carrier protein] dehydratase (COG0764; EC 4.2.1.59): BPIT_18860 (BBO17594.1, 157 aa), BPIT_18950 (BBO17603.1, 151 aa)
  a (3R)-hydroxyacyl-[ACP] = a (2E)-enoyl-[ACP] + H2O
- FabB, 3-oxoacyl-[acyl-carrier-protein] synthase (COG0304; EC 2.3.1.41): BPIT_03020 (BBO16010.1, 414 aa), BPIT_09720 (BBO16680.1, 414 aa), BPIT_16890 (BBO17397.1, 355 aa), BPIT_18930 (BBO17601.1, 413 aa), BPIT_18940 (BBO17602.1, 408 aa), BPIT_20660 (BBO17774.1, 410 aa), BPIT_20670 (BBO17775.1, 403 aa)
  a fatty acyl-[ACP] + malonyl-[ACP] + H(+) = a 3-oxoacyl-[ACP] + holo-[ACP] + CO2
- CaiD, Enoyl-CoA hydratase/carnithine racemase (COG1024; EC 4.2.1.17;EC 4.2.1.149): BPIT_20650 (BBO17773.1, 270 aa)
  (1) a 4-saturated-(3S)-3-hydroxyacyl-CoA = a (3E)-enoyl-CoA + H2O. (2) a (3S)-3-hydroxyacyl-CoA = a (2E)-enoyl-CoA + H2O; (R)-carnitinyl-CoA = crotonobetainyl-CoA + H2O
- AcpP, Acyl carrier protein (COG0236): BPIT_03030 (BBO16011.1, 77 aa), BPIT_18960 (BBO17604.1, 91 aa)
Not found in this genome: AccC (COG0439), FabI (COG0623), PaaJ (COG0183), FadB (COG1250), CaiA (COG1960)
